Organism: Gimesia aquarii. Proteins placed by automatic annotation (unreviewed entries).

Other members. Genes: lspA (V202x_35410, A0A517WY20)

Pathway: lipoprotein biosynthesis (signal peptide cleavage) (protein modification) in Gimesia aquarii.
